Protein export - Halobacterium sp. DL1
KEGG pathway hdl03060
Organism: Halobacterium sp. DL1 (Prokaryotes > Archaea > Methanobacteriota > Halobacterium)
The steps and any description are KEGG's general ones. This genome's genes are matched to them by orthology.
Class: Genetic Information Processing > Folding, sorting and degradation

Genes
HALDL1_13385: preprotein translocase subunit SecY [K03076]
HALDL1_14855: preprotein translocase subunit SecD [K03072]
HALDL1_14860: preprotein translocase subunit SecF [K03074]
HALDL1_01765: signal recognition particle [K03106; EC 3.6.5.4]
HALDL1_01780: cell division protein FtsY [K03110]
HALDL1_06025: preprotein translocase subunit SecE [K07342]
HALDL1_10590: signal recognition particle [K03105]
HALDL1_05970: arsenic transporter ATPase [K01551; EC 7.3.2.7, 7.3.-.-]
HALDL1_08505: twin-arginine translocation protein, TatA/E family subunit [K03116]
HALDL1_02090: protein export [K03118]
HALDL1_02095: protein export [K03118]
HALDL1_01515: peptidase [K13280; EC 3.4.21.89]
HALDL1_02130: signal peptidase [K13280; EC 3.4.21.89]
